Organism: Chromohalobacter israelensis DSM 3043. Proteins placed by automatic annotation (unreviewed entries).

Other members. Genes: opgH (Csal_1286, Q1QY17), Csal_1285 (Q1QY18), Csal_0218 (Q1R126)

Pathway: osmoregulated periplasmic glucan (OPG) biosynthesis (glycan metabolism) in Chromohalobacter israelensis DSM 3043.
